Cytoskeleton organisation > nuclear dynamics
Oryza sativa Kitaake, MapMan bin assignment (PLAZA 5.0)

Identifier: 20.4
Parent bin: Cytoskeleton organisation
Child terms with annotated genes: Cytoskeleton organisation > nuclear dynamics > nuclear envelope to cytoskeleton bridging (2); Cytoskeleton organisation > nuclear dynamics > nuclear movement (7); Cytoskeleton organisation > nuclear dynamics > nuclear shape determination (10)

Cytoskeleton organisation > nuclear dynamics > nuclear envelope to cytoskeleton bridging (2):
OsKitaake12g218200, OsKitaake11g176900

Cytoskeleton organisation > nuclear dynamics > nuclear movement (7):
OsKitaake04g163600, OsKitaake01g119800, OsKitaake05g084300, OsKitaake01g095500, OsKitaake09g140800, OsKitaake05g092000, OsKitaake08g199600

Cytoskeleton organisation > nuclear dynamics > nuclear shape determination (10):
OsKitaake01g133400 OsKitaake01g231600 OsKitaake01g338400 OsKitaake01g419300 OsKitaake02g060700 OsKitaake02g305600 OsKitaake04g291400 OsKitaake05g026500 OsKitaake06g239100 OsKitaake12g120600
